AGORA2 Rhizobium giardinii bv giardinii H152: Thiamine metabolism
Organism: Rhizobium giardinii bv giardinii H152
9 reactions and 11 genes.

1. 4-amino-5-hydroxymethyl-2-methylpyrimidine synthetase (AHMMPS)
   5-amino-1-(5-phospho-D-ribosyl)imidazole + H2O -> 4-Amino-5-hydroxymethyl-2-methylpyrimidine + glycolaldehyde + 0.5 O2 + phosphate  (cytosol)
   Genes: A3AY_RS0129555

2. hydroxymethylpyrimidine kinase (ATP) (HMPK1), EC 2.7.1.49
   4-Amino-5-hydroxymethyl-2-methylpyrimidine + ATP -> 4-Amino-2-methyl-5-phosphomethylpyrimidine + ADP + H+  (cytosol)
   Genes: A3AY_RS0129530

3. phosphomethylpyrimidine kinase (PMPK), EC 2.7.4.7
   4-Amino-2-methyl-5-phosphomethylpyrimidine + ATP -> 2-Methyl-4-amino-5-hydroxymethylpyrimidine diphosphate + ADP  (cytosol)
   Genes: A3AY_RS0129530

4. thiamine-phosphate diphosphorylase (TMPPP), EC 2.5.1.3
   2-Methyl-4-amino-5-hydroxymethylpyrimidine diphosphate + 4-Methyl-5-(2-phosphoethyl)-thiazole + H+ -> Diphosphate + Thiamin monophosphate  (cytosol)
   Genes: A3AY_RS0129535

5. 4-amino-2-methyl-5-phosphomethylpyrimidine synthetase (AMPMS2)
   5-amino-1-(5-phospho-D-ribosyl)imidazole + H2O + NAD+ -> 4-Amino-2-methyl-5-phosphomethylpyrimidine + 2 Formate + 3 H+ + NADH  (cytosol)

6. Glycine oxidase (GLYO), EC 1.4.3.19
   Glycine + O2 -> Hydrogen peroxide + Iminoglycine  (cytosol)
   Genes: A3AY_RS0129550 or A3AY_RS0116895

7. Glycine oxidase (GLYO1), EC 1.4.3.19, 1.4.3.3
   Glycine + H2O + O2 -> glyoxylate + Hydrogen peroxide + Ammonium  (cytosol)
   Genes: A3AY_RS0116895 or A3AY_RS0129550

8. thiazole phosphate synthesis (THZPSN)
   ATP + L-cysteine + 1-deoxy-D-xylulose 5-phosphate + L-tyrosine -> 4-Hydroxy-benzyl alcohol + 4-Methyl-5-(2-phosphoethyl)-thiazole + L-alanine + AMP + CO2 + H2O + H+ + Diphosphate  (cytosol)
   Genes: A3AY_RS0129540 and unknown gene and (A3AY_RS35345 or A3AY_RS0105780) and A3AY_RS0114415 and A3AY_RS0129545 and unknown gene

9. Thiamin Pyrophosphokinase (Ec 2.7.6.2) (TMDPK)
   ATP + Thiamin -> AMP + H+ + Thiamine diphosphate  (cytosol)
   Genes: A3AY_RS0125965